Organism: Allochromatium humboldtianum. Proteins placed by automatic annotation (unreviewed entries).

Member: D-glycero-beta-D-manno-heptose 1-phosphate adenylyltransferase (EC 2.7.7.70); D-glycero-beta-D-manno-heptose-7-phosphate kinase (EC 2.7.1.167). Genes: hldE (HW932_13995, A0A850RN54)
  D-glycero-beta-D-manno-heptose 1-phosphate + ATP + H(+) = ADP-D-glycero-beta-D-manno-heptose + diphosphate [RHEA:27465]
  D-glycero-beta-D-manno-heptose 7-phosphate + ATP = D-glycero-beta-D-manno-heptose 1,7-bisphosphate + ADP + H(+) [RHEA:27473]
Member: lipid IVA 3-deoxy-D-manno-octulosonic acid transferase (EC 2.4.99.12). Genes: waaA (HW932_08295, A0A850RDF5)
  lipid IVA (E. coli) + CMP-3-deoxy-beta-D-manno-octulosonate = alpha-Kdo-(2->6)-lipid IVA (E. coli) + CMP + H(+) [RHEA:28066]

Pathway: LPS core biosynthesis (bacterial outer membrane biogenesis) in Allochromatium humboldtianum.
